Organism: Spirodela polyrhiza
Source: MapMan bin assignment (MapMan store resource 545)

Genes assigned to this bin (1):
- spipo1g0099900

MapMan bin: Multi-process regulation > Programmed Cell Death (PCD) system > co-suppressor (BAP)
Identifier: 27.2.5
Parent bin: Multi-process regulation > Programmed Cell Death (PCD) system
